Organism: Lotus japonicus
Source: MapMan bin assignment (PLAZA 5.0)

Genes assigned to this bin (4):
Lj2g0024786, Lj2g0007132, Lj4g0011525, Lj2g0012095

MapMan bin: Phytohormone action > auxin > conjugation and degradation > indole-3-acetic acid dioxygenase
Identifier: 11.2.3.4
Parent bin: Phytohormone action > auxin > conjugation and degradation
